CTP biosynthesis via de novo pathway in Paracoccus lichenicola

Class: Pyrimidine metabolism. Proteins placed by automatic annotation (unreviewed entries).

Sub-pathway: UDP from UMP (UMPK route)
Step 1 of 1: UMP kinase (EC 2.7.4.22). Genes: pyrH (GIY56_00385, A0A6L6HKT1)
  UMP + ATP = UDP + ADP [RHEA:24400]

Sub-pathway: CTP from UDP
Step 2 of 2: CTP synthase (glutamine hydrolyzing) (EC 6.3.4.2). Genes: pyrG (GIY56_06665, A0A6L6HNI9)
  UTP + L-glutamine + ATP + H2O = CTP + L-glutamate + ADP + phosphate + 2 H(+) [RHEA:26426]
  UTP + NH4(+) + ATP = CTP + ADP + phosphate + 2 H(+) [RHEA:16597]
  L-glutamine + H2O = L-glutamate + NH4(+) [RHEA:15889]
